# Phenylalanine metabolism - Streptomyces mobaraensis
KEGG pathway smob00360
Organism: Streptomyces mobaraensis (Prokaryotes > Bacteria > Actinomycetota > Streptomyces)
Derived from the reference map by orthology, which does not show that the pathway is active here.
Only part of this genome's gene assignments is listed here.
Class: Metabolism > Amino acid metabolism

## Phenylacetate degradation, phenylaxetate => acetyl-CoA/succinyl-CoA (module M00878, partly present)
1) Phenylacetic acid => Phenylacetyl-CoA. ATP + Phenylacetic acid + CoA <=> AMP + Diphosphate + Phenylacetyl-CoA (R02539, EC 6.2.1.30). Catalysed by phenylacetate-CoA ligase: paaF (J7W19_03105).
2) Phenylacetyl-CoA => 2-(1,2-Epoxy-1,2-dihydrophenyl)acetyl-CoA. Phenylacetyl-CoA + Oxygen + NADPH + H+ <=> 2-(1,2-Epoxy-1,2-dihydrophenyl)acetyl-CoA + H2O + NADP+ (R09838, EC 1.14.13.149). Catalysed by ring-1,2-phenylacetyl-CoA epoxidase subunit PaaA: paaA (J7W19_15790); ring-1,2-phenylacetyl-CoA epoxidase subunit PaaB: paaB (J7W19_15795); ring-1,2-phenylacetyl-CoA epoxidase subunit PaaC: paaC (J7W19_15800); ring-1,2-phenylacetyl-CoA epoxidase subunit PaaD: paaJ (J7W19_15805).
3) 2-(1,2-Epoxy-1,2-dihydrophenyl)acetyl-CoA <=> 2-Oxepin-2(3H)-ylideneacetyl-CoA (R09837, EC 5.3.3.18). Catalysed by 2-(1,2-epoxy-1,2-dihydrophenyl)acetyl-CoA isomerase: J7W19_21145.
4) 2-Oxepin-2(3H)-ylideneacetyl-CoA => 3-Oxo-5,6-dehydrosuberyl-CoA semialdehyde. Reaction R09836.
5) 3-Oxo-5,6-dehydrosuberyl-CoA semialdehyde => 3-Oxo-5,6-dehydrosuberyl-CoA. Reaction R09820.
6) 3-Oxo-5,6-dehydrosuberyl-CoA => 5-Carboxy-2-pentenoyl-CoA. 3-Oxo-5,6-dehydrosuberyl-CoA + CoA <=> 5-Carboxy-2-pentenoyl-CoA + Acetyl-CoA (R09839, EC 2.3.1.223). Catalysed by 2-(1,2-epoxy-1,2-dihydrophenyl)acetyl-CoA isomerase: J7W19_21145.
7) 5-Carboxy-2-pentenoyl-CoA => (3S)-3-Hydroxyadipyl-CoA. 5-Carboxy-2-pentenoyl-CoA + H2O <=> (3S)-3-Hydroxyadipyl-CoA (R06942, EC 4.2.1.17). Catalysed by enoyl-CoA hydratase: J7W19_22690, J7W19_27720.
8) (3S)-3-Hydroxyadipyl-CoA => 3-Oxoadipyl-CoA. (3S)-3-Hydroxyadipyl-CoA + NAD+ <=> 3-Oxoadipyl-CoA + NADH + H+ (R06941, EC 1.1.1.157). Catalysed by 3-hydroxybutyryl-CoA dehydrogenase: J7W19_05655, J7W19_15765, J7W19_22310, J7W19_26515.
9) 3-Oxoadipyl-CoA => Succinyl-CoA. Reaction R00829.

## Further reactions
trans-Cinnamate => cis-3-(3-Carboxyethenyl)-3,5-cyclohexadiene-1,2-diol. trans-Cinnamate + Oxygen + NADH + H+ <=> cis-3-(3-Carboxyethenyl)-3,5-cyclohexadiene-1,2-diol + NAD+ (R06783, EC 1.14.12.19). Catalysed by 3-phenylpropionate/trans-cinnamate dioxygenase ferredoxin reductase component: J7W19_08295, J7W19_09985.
Phenylpropanoate => cis-3-(Carboxy-ethyl)-3,5-cyclo-hexadiene-1,2-diol. Phenylpropanoate + Oxygen + NADH + H+ <=> cis-3-(Carboxy-ethyl)-3,5-cyclo-hexadiene-1,2-diol + NAD+ (R06782, EC 1.14.12.19). Catalysed by 3-phenylpropionate/trans-cinnamate dioxygenase ferredoxin reductase component: J7W19_08295, J7W19_09985.
Phenylpyruvate <=> L-Phenylalanine. L-Phenylalanine + 2-Oxoglutarate <=> Phenylpyruvate + L-Glutamate (R00694, EC 2.6.1.1, 2.6.1.9). Catalysed by aspartate aminotransferase: J7W19_14030; histidinol-phosphate aminotransferase: J7W19_07180, J7W19_07985, hisC (J7W19_16530), J7W19_17105.
Phenylpyruvate => 2-Hydroxyphenylacetate. Phenylpyruvate + Oxygen <=> 2-Hydroxyphenylacetate + CO2 (R01372, EC 1.13.11.27). Catalysed by 4-hydroxyphenylpyruvate dioxygenase: hppD (J7W19_11875).
2-Phenylacetamide => Phenylacetic acid. 2-Phenylacetamide + H2O <=> Phenylacetic acid + Ammonia (R02540, EC 3.5.1.4). Catalysed by amidase: J7W19_20040, J7W19_31075.
Phenethylamine <=> Phenylacetaldehyde. Phenethylamine + Oxygen + H2O <=> Phenylacetaldehyde + Ammonia + Hydrogen peroxide (R02613, EC 1.4.3.4). Catalysed by monoamine oxidase: J7W19_26985.
L-Phenylalanine => L-Tyrosine. Tetrahydrobiopterin + L-Phenylalanine + Oxygen <=> Dihydrobiopterin + L-Tyrosine + H2O (R01795, EC 1.14.16.1). Catalysed by phenylalanine-4-hydroxylase: J7W19_27525.
